Iron-sulfur cluster biosynthesis in Kangiella profundi

Class: Cofactor biosynthesis. Proteins placed by automatic annotation (unreviewed entries).

Member: cysteine desulfurase (EC 2.8.1.7). Genes: iscS (CW740_07085, A0A2K9AN23)
  (sulfur carrier)-H + L-cysteine = (sulfur carrier)-SH + L-alanine [RHEA:43892]
